Organism: Diplodia corticola. Proteins placed by automatic annotation (unreviewed entries).

Sub-pathway: L-glutamate from L-proline
Step 2 of 2: L-glutamate gamma-semialdehyde dehydrogenase (EC 1.2.1.88). Genes: BKCO1_600073 (A0A1J9SBC0), BKCO1_500038 (A0A1J9SDY3)
  L-glutamate 5-semialdehyde + NAD(+) + H2O = L-glutamate + NADH + 2 H(+) [RHEA:30235]

Pathway: L-proline degradation into L-glutamate (amino-acid degradation) in Diplodia corticola.
